EMBL GEMs Monashia flava MUSC 78: Valine, leucine and isoleucine degradation
Organism: Monashia flava MUSC 78
5 reactions and 2 genes.
The model file names no subsystems; reactions are grouped by the subsystem or pathway that their identifiers have in BiGG, VMH, KEGG or MetaCyc, so a group may be only a fragment of its pathway.

1. 3-hydroxyacyl-CoA dehydratase (3-hydroxyisobutyryl-CoA) (mitochondria) (ECOAH12), EC 4.2.1.17
   H2O + 2-Methylprop-2-enoyl-CoA => (S)-3-Hydroxyisobutyryl-CoA  (cytosol)

2. 2 Methylprop 2 enoyl CoA  2 Methylbut 2 enoyl CoA (ECOAH9ir), EC 4.2.1.17
   H2O + Trans-2-Methylbut-2-enoyl-CoA <=> (S)-3-Hydroxy-2-methylbutyryl-CoA  (cytosol)
   Genes: WP_083707015.1

3. 3 hydroxyacyl CoA dehydrogenase  2 Methylacetoacetyl CoA (HACD9), EC 1.1.1.35
   Nicotinamide adenine dinucleotide + (S)-3-Hydroxy-2-methylbutyryl-CoA <=> H+ + Nicotinamide adenine dinucleotide - reduced + 2-Methyl-3-acetoacetyl-CoA  (cytosol)

4. 2-Methylacetyl-CoA thiolase (MACCOAT), EC 2.3.1.9
   Coenzyme A + 2-Methyl-3-acetoacetyl-CoA => Acetyl-CoA + Propanoyl-CoA  (cytosol)
   Genes: WP_076259621.1

5. 2-oxoisovalerate dehydrogenase (acylating; 3-methyl-2-oxopentanoate) (OIVD3), EC 1.2.1.25
   (S)-3-Methyl-2-oxopentanoate + Coenzyme A + Nicotinamide adenine dinucleotide => CO2 + Nicotinamide adenine dinucleotide - reduced + 2-Methylbutanoyl-CoA  (cytosol)

Genes: WP_083707015.1, WP_076259621.1